5-phospho-alpha-D-ribose 1-diphosphate biosynthesis in Bartonella ancashensis

Class: Metabolic intermediate biosynthesis. Proteins placed by automatic annotation (unreviewed entries).

Sub-pathway: 5-phospho-alpha-D-ribose 1-diphosphate from D-ribose 5-phosphate (route I)
Step 1 of 1: ribose-phosphate diphosphokinase (EC 2.7.6.1). Genes: prs (PU02_0762, A0A0M4L846)
  D-ribose 5-phosphate + ATP = 5-phospho-alpha-D-ribose 1-diphosphate + AMP + H(+) [RHEA:15609]
